One subsystem of AGORA2 Helicobacter trogontum 50960 7, a genome-scale metabolic model of Helicobacter trogontum 50960 7, version 2.01: 7 reactions and 6 genes.
Reactions are grouped by the subsystem they have in other AGORA2 strains.

- D-Glutamate <=> L-glutamate in the cytoplasm. glutamate racemase (EC 5.1.1.3), encoded by C6H30_RS01445. MetaNetX MNXR31606.
- 4-Aminobutanoate + 2-Oxoglutarate <=> L-glutamate + Succinic semialdehyde in the cytoplasm. 4-aminobutyrate transaminase (EC 2.6.1.19), encoded by C6H30_RS05240. MetaNetX MNXR30569.
- ATP + L-glutamate + Ammonium => ADP + L-glutamine + H+ + phosphate in the cytoplasm. Glutamine Synthetase (EC 6.3.1.2), encoded by C6H30_RS05605. Rhea 16172; KEGG R00253; MetaNetX MNXR100024.
- 2 L-glutamate + NADP+ <=> 2-Oxoglutarate + L-glutamine + H+ + NADPH in the cytoplasm. L-Glutamate:NADP+ oxidoreductase (transaminating) (EC 1.4.1.13), encoded by C6H30_RS09190 and unknown gene. MetaNetX MNXR31609.
- L-glutamate + H2O + NADP+ <=> 2-Oxoglutarate + H+ + NADPH + Ammonium in the cytoplasm. glutamate dehydrogenase (NADP) (EC 1.4.1.4), encoded by C6H30_RS09065. MetaNetX MNXR82980.
- 1-Pyrroline-5-carboxylate + 2 H2O + NAD+ => L-glutamate + H+ + NADH in the cytoplasm. 1-pyrroline-5-carboxylate dehydrogenase (EC 1.5.1.12), encoded by C6H30_RS08970. MetaNetX MNXR69619.
- L-Glutamate 5-semialdehyde + H2O + NAD+ => L-glutamate + 2 H+ + NADH in the cytoplasm. 1-pyrroline-5-carboxylate dehydrogenase (EC 1.5.1.12), encoded by C6H30_RS08970. MetaNetX MNXR32297.

Subsystem: Glutamate metabolism